# Solute transport > primary active transport > ABC superfamily > ABC1 family > subfamily ABCC transporter

Organism: Carica papaya
Source: MapMan bin assignment (PLAZA 5.0)

Genes assigned to this bin (11):
Cpa.g.sc131.44 Cpa.g.sc9.224 Cpa.g.sc122.21 Cpa.g.sc3.35 Cpa.g.sc43.1 Cpa.g.sc97.101 Cpa.g.sc17.73 Cpa.g.sc17.75 Cpa.g.sc87.40 Cpa.g.c33848 Cpa.g.sc12.185

Identifier: 24.1.3.1.2
Parent bin: Solute transport > primary active transport > ABC superfamily > ABC1 family
